Nicotinate and nicotinamide metabolism in Zhenpiania hominis
Subsystem of 2763644.3 (emmamglass/ProbioticsAndWomensHealth), a genome-scale metabolic model of Zhenpiania hominis. It holds 18 reactions and 26 genes.
The model file names no subsystems; reactions are grouped by the subsystem or pathway that their identifiers have in BiGG, VMH, KEGG or MetaCyc, so a group may be only a fragment of its pathway.
The model names genes by KEGG entries, such as csh:Closa_4286. These are probably homologs, not this organism's own genes.

1. NAD diphosphatase (rxn38181_c), EC 3.6.1.22, 3.6.1.9
   H2O + NAD -> AMP + 2 H+ + Nicotinamide ribonucleotide  (cytosol)
   Genes: csh:Closa_4286 or apel:CA267_016805 or arf:AR1Y2_0359

2. Atp:Nicotinamide-Nucleotide Adenylyltransferase, Nucleus (rxn35311_c), EC 2.7.7.1, 2.7.7.18
   Nicotinamide ribonucleotide + ATP <-> NAD + PPi  (cytosol)
   Genes: vbc:C5Q97_19795 or ccel:CCDG5_0474 or amic:Ami3637_16055 or cst:CLOST_1369 or smf:Smon_0517

3. Nicotinamide ribonucleotide phosphohydrolase (rxn30860_c), EC 3.1.3.5
   H2O + Nicotinamide ribonucleotide <-> N-Ribosylnicotinamide + Phosphate  (cytosol)
   Genes: amij:EQM06_12105 or tco:Theco_3574 or gpa:GPA_27650 or bana:BARAN1_0251 or mdv:C5Q96_06450

4. ATP:N-ribosylnicotinamide 5'-phosphotransferase (rxn01671_c), EC 2.7.1.22
   ATP + N-Ribosylnicotinamide <-> ADP + H+ + Nicotinamide ribonucleotide  (cytosol)
   Genes: smf:Smon_0517

5. Nicotinamide-D-ribonucleotide amidohydrolase (rxn01669_c), EC 3.5.1.42
   H2O + Nicotinamide ribonucleotide <-> NH3 + Nicotinate ribonucleotide  (cytosol)
   Genes: crs:FQB35_07410

6. Atp:Nicotinamide-Nucleotide Adenylyltransferase, Nucleus (rxn35310_c), EC 2.7.7.1, 2.7.7.18
   Nicotinate ribonucleotide + ATP -> Deamido-NAD + PPi  (cytosol)
   Genes: vbc:C5Q97_19795 or ccel:CCDG5_0474 or amic:Ami3637_16055 or cst:CLOST_1369 or smf:Smon_0517

7. Deamino-NAD+ nucleotidohydrolase (rxn02154_c), EC 3.6.1.22, 3.6.1.9
   H2O + Deamido-NAD <-> AMP + 2 H+ + Nicotinate ribonucleotide  (cytosol)
   Genes: csh:Closa_4286 or apel:CA267_016805 or arf:AR1Y2_0359

8. Nicotinate D-ribonucleotide phosphohydrolase (rxn02400_c), EC 3.1.3.5
   H2O + Nicotinate ribonucleotide -> Nicotinate D-ribonucleoside + Phosphate  (cytosol)
   Genes: amij:EQM06_12105 or tco:Theco_3574 or gpa:GPA_27650 or bana:BARAN1_0251 or mdv:C5Q96_06450

9. Nicotinate D-ribonucleoside:orthophosphate ribosyltransferase (rxn01647_c), EC 2.4.2.1
   Nicotinate D-ribonucleoside + Phosphate <-> H+ + Niacin + Ribose 1-phosphate  (cytosol)
   Genes: olo:ADJ70_08330 or amij:EQM06_06780

10. Nicotinate Phosphoribosyltransferase (rxn31946_c), EC 2.4.2.11
   PPi + Nicotinate ribonucleotide <-> PRPP + Niacin  (cytosol)
   Genes: amij:EQM06_09840 or aaxa:NCTC10138_01451

11. Nicotinamidase (rxn38280_c), EC 3.5.1.19, 3.5.1.4
   Nicotinamide + H2O <-> NH3 + Niacin  (cytosol)
   Genes: rho:RHOM_03240

12. nicotinate:NADP+ 6-oxidoreductase (hydroxylating) (rxn01261_c), EC 1.17.1.5
   H2O + NADP + Niacin <-> 6-Hydroxynicotinate + NADPH + H+  (cytosol)
   Genes: tep:TepRe1_0412

13. N-Ribosylnicotinamide:orthophosphate ribosyltransferase (rxn01646_c), EC 2.4.2.1
   Phosphate + N-Ribosylnicotinamide <-> H+ + Nicotinamide + Ribose 1-phosphate  (cytosol)
   Genes: olo:ADJ70_08330 or amij:EQM06_06780

14. Nad(+) Synthase (Glutamine-Hydrolysing) (rxn33083_c), EC 6.3.5.1
   H2O + ATP + L-Glutamine + Deamido-NAD -> NAD + PPi + AMP + L-Glutamate + 2 H+  (cytosol)
   Genes: amij:EQM06_01180

15. L-Aspartate Oxidase (rxn20003_c), EC 1.4.3.16
   O2 + L-Aspartate -> H2O2 + Iminoaspartate  (cytosol)
   Genes: erm:EYR00_13605 or coo:CCU_24280

16. Quinolinate Synthase (rxn20661_c), EC 2.5.1.72
   Glycerone-phosphate + Iminoaspartate -> Quinolinate + 2 H2O + Phosphate + H+  (cytosol)
   Genes: pxv:FXF36_08280

17. Rxnbwi-19.X (rxn38696_c), EC 2.7.1.23
   ATP + NAD <-> NADP + ADP + H+  (cytosol)
   Genes: amij:EQM06_04985

18. 2,5-Dihydroxypyridine:Oxygen 5,6-Oxidoreductase (rxn12749_c), EC 1.13.11.9
   2,5-Dihydroxypyridine + O2 -> N-Formyl maleamic acid + H+  (cytosol)
   Genes: has:Halsa_0295